Methylglyoxal degradation in Pelodiscus sinensis

Class: Secondary metabolite metabolism. Proteins placed by automatic annotation (unreviewed entries).

Sub-pathway: (R)-lactate from methylglyoxal
Step 1 of 2: lactoylglutathione lyase (EC 4.4.1.5). Genes: ENSPSIG00000004235.1 (K7F913)
  (R)-S-lactoylglutathione = methylglyoxal + glutathione [RHEA:19069]
